# Multi-process regulation > Programmed Cell Death (PCD) system > vacuole-mediated cell death > metacaspase-like regulator (MCP1)

Organism: Chenopodium quinoa
Source: MapMan bin assignment (PLAZA 5.0)

Genes assigned to this bin (6):
- AUR62010470
- AUR62030429
- LOC110721565 (metacaspase-1-like)
- AUR62023379
- LOC110740283 (metacaspase-1-like)
- AUR62010146

Identifier: 27.2.4.2
Parent bin: Multi-process regulation > Programmed Cell Death (PCD) system > vacuole-mediated cell death
